Pathway: Carbon fixation pathways in prokaryotes - Companilactobacillus futsaii
KEGG pathway lft00720
Organism: Companilactobacillus futsaii (Prokaryotes > Bacteria > Bacilli > Companilactobacillus)
Genes are placed on KEGG's reference pathway by orthology. The organism may not use every step.
Class: Metabolism > Energy metabolism

Carbon fixation is an important pathway for autotrophs living in various environments. Plants and cyanobacteria fix CO2 as organic compounds using solar energy mainly by the reductive pentose phosphate cycle (also called Calvin cycle, Calvin-Benson cycle, or Calvin-Benson-Bassham cycle). There are, at least, five additional carbon fixation pathways known to exist in autotrophic bacteria and archaea, which differ in reducing compounds, energy source, and oxygen sensitivity of enzymes. (i) The reductive citric acid cycle (Arnon-Buchanan cycle) is found in microaerophiles and anaerobes, such as green sulfur bacteria. In one complete turn of this cycle, four molecules of CO2 are fixed by the enzymes that are sensitive to oxygen, resulting in the production of one molecule of oxaloacetate, which is itself an intermediate of the cycle. (ii) The reductive acetyl-CoA pathway (Wood-Ljungdahl pathway) is found in strictly anaerobic bacteria and archaea (Proteobacteria, Planctomycetes, Spirochaetes, and Euryarchaeota), some of which are methane-forming. A bifunctional enzyme, carbon monoxide dehydrogenase/acetyl-CoA synthase, catalyzes the reactions from CO2 to CO and from CO2 to a methyl group, and then to generate acetyl-CoA. (iii) The 3-hydroxypropionate bicycle is found in some green non-sulphur bacteria of the family Chloroflexaceae. In one complete turn of this bicycle, three molecules of bicarbonate are converted into one molecule of pyruvate. In addition, this bicycle provides the secondary benefit of useful intermediates for biosynthesis: acetyl-CoA, glyoxylate, and succinyl-CoA. (iv) The hydroxypropionate-hydroxybutyrate cycle is found in aerobic Crenarchaeota, Acidianus, Metallosphaera, and Sulfolobales. Some of the intermediates and the carboxylation reactions are the same as in the 3-hydroxypropionate bicycle. One complete turn of this cycle generates two molecules of acetyl-CoA, one of which is reutilized in the the cycle and the other is removed for cell material biosynthesis. (v) The dicarboxylate-hydroxybutyrate cycle was named after its intermediates: succinate (a kind of dicarboxylate) and hydroxybutyrate. This cycle has been found only in Ignicoccus hospitals, a strictly anaerobic hyperthermophilic archaea. Recent genome study suggests that this cycle may exist in Desulfurococcales (to which Ignicoccus belongs) and Thermoproteales (a taxon close to the origin of archaea). The first half of the cycle, from acetyl-CoA to succinate-CoA, corresponds to the reductive citric acid cycle and the latter half of the cycle, from succinate-CoA to two molecules of acetyl-CoA, corresponds to the hydroxypropionate-hydroxybutyrate cycle.

Phosphate acetyltransferase-acetate kinase pathway, acetyl-CoA => acetate (module M00579, complete in this genome):
Step 1: Acetyl-CoA <=> Acetyl phosphate. Acetyl-CoA + Orthophosphate <=> CoA + Acetyl phosphate (R00230, EC 2.3.1.8). Catalysed by phosphate acetyltransferase: pta (FG051_08910).
Step 2: Acetyl phosphate <=> Acetate. ATP + Acetate <=> ADP + Acetyl phosphate (R00315, EC 2.7.2.1). Catalysed by acetate kinase: FG051_08790, FG051_12480, FG051_12550.

Further reactions:
Acetyl-CoA => Malonyl-CoA. ATP + Acetyl-CoA + HCO3- <=> ADP + Orthophosphate + Malonyl-CoA (R00742, EC 6.4.1.2). Catalysed by acetyl-CoA carboxylase, biotin carboxylase subunit: FG051_09920; acetyl-CoA carboxylase biotin carboxyl carrier protein: FG051_09925.
Fumarate <=> (S)-Malate. (S)-Malate <=> Fumarate + H2O (R01082, EC 4.2.1.2). Catalysed by fumarate hydratase, class II: FG051_09880.
Acetoacetyl-CoA => Acetyl-CoA. 2 Acetyl-CoA <=> CoA + Acetoacetyl-CoA (R00238, EC 2.3.1.9). Catalysed by acetyl-CoA C-acetyltransferase: FG051_02950.
Pyruvate => Phosphoenolpyruvate. ATP + Pyruvate + H2O <=> AMP + Phosphoenolpyruvate + Orthophosphate (R00199, EC 2.7.9.2). Catalysed by pyruvate, water dikinase: ppsA (FG051_06375).
Formate + Tetrahydrofolate => 10-Formyltetrahydrofolate. Tetrahydrofolate + Formate + ATP <=> ADP + Orthophosphate + 10-Formyltetrahydrofolate (R00943, EC 6.3.4.3). Catalysed by formate--tetrahydrofolate ligase: FG051_06305.
10-Formyltetrahydrofolate => 5,10-Methenyltetrahydrofolate. 5,10-Methenyltetrahydrofolate + H2O <=> 10-Formyltetrahydrofolate + H+ (R01655, EC 3.5.4.9). Catalysed by methylenetetrahydrofolate dehydrogenase (NADP+) / methenyltetrahydrofolate cyclohydrolase: FG051_04855.
5,10-Methenyltetrahydrofolate => 5,10-Methylenetetrahydrofolate. 5,10-Methylenetetrahydrofolate + NADP+ <=> 5,10-Methenyltetrahydrofolate + NADPH (R01220, EC 1.5.1.5). Catalysed by methylenetetrahydrofolate dehydrogenase (NADP+) / methenyltetrahydrofolate cyclohydrolase: FG051_04855.
5,10-Methylenetetrahydrofolate => 5-Methyltetrahydrofolate. 5-Methyltetrahydrofolate + NAD+ <=> 5,10-Methylenetetrahydrofolate + NADH + H+ (R07168, EC 1.5.1.54). Catalysed by methylenetetrahydrofolate reductase (NADH): metF (FG051_01940).

Modules complete in this genome:
Phosphate acetyltransferase-acetate kinase pathway, acetyl-CoA => acetate (M00579)
